Tryptophan metabolism in Rhodotorula toruloides
Subsystem of IMPORTMODELS (hanpo-GEM), a genome-scale metabolic model of Rhodotorula toruloides. It holds 25 reactions and 26 genes.

1. acetyl-CoA C-acetyltransferase, EC 2.3.1.9
   2 acetyl-CoA → acetoacetyl-CoA + coenzyme A  (cytoplasm)
   Genes: RHTO_00476 or RHTO_02048 or RHTO_02848 or RHTO_07118
   Note: Included by getModelFromHomology

2. acetyl-CoA C-acetyltransferase, EC 2.3.1.9
   2 acetyl-CoA → acetoacetyl-CoA + coenzyme A  (mitochondrion)
   Genes: RHTO_00476 or RHTO_02048 or RHTO_02848 or RHTO_07118
   Note: Included by getModelFromHomology

3. aldehyde dehydrogenase (acetylaldehyde, NAD), EC 1.2.1.5
   acetaldehyde + H2O + NAD → acetate + 2 H+ + NADH  (mitochondrion)
   Genes: RHTO_02062 or RHTO_04310 or RHTO_04425 or RHTO_05838
   Note: Included by getModelFromHomology

4. aldehyde dehydrogenase (acetylaldehyde, NADP), EC 1.2.1.5
   acetaldehyde + H2O + NADP(+) → acetate + 2 H+ + NADPH  (mitochondrion)
   Genes: RHTO_02062 or RHTO_04310 or RHTO_04425 or RHTO_05838
   Note: Included by getModelFromHomology

5. aldehyde dehydrogenase (indole-3-acetaldehyde, NAD), EC 1.2.1.5
   H2O + indol-3-ylacetaldehyde + NAD → 2 H+ + indole-3-acetate + NADH  (mitochondrion)
   Genes: RHTO_02062 or RHTO_04310 or RHTO_04425 or RHTO_05838
   Note: Included by getModelFromHomology

6. aldehyde dehydrogenase (indole-3-acetaldehyde, NADP), EC 1.2.1.5
   H2O + indol-3-ylacetaldehyde + NADP(+) → 2 H+ + indole-3-acetate + NADPH  (mitochondrion)
   Genes: RHTO_02062 or RHTO_04310 or RHTO_04425 or RHTO_05838
   Note: Included by getModelFromHomology

7. Aminobutyraldehyde dehydrogenase, EC 1.2.1.5
   4-aminobutanal + H2O + NAD → gamma-aminobutyrate + 2 H+ + NADH  (mitochondrion)
   Genes: RHTO_02062 or RHTO_04310 or RHTO_04425 or RHTO_05838
   Note: Included by getModelFromHomology

8. catalase, EC 1.11.1.6
   2 hydrogen peroxide → 2 H2O + oxygen  (cytoplasm)
   Genes: RHTO_01370
   Note: Included by getModelFromHomology

9. catalase, EC 1.11.1.6
   2 hydrogen peroxide → 2 H2O + oxygen  (peroxisome)
   Genes: RHTO_01370 or RHTO_02929
   Note: Included by getModelFromHomology

10. kynureninase, EC 3.7.1.3
   H2O + L-kynurenine → anthranilate + H+ + L-alanine  (cytoplasm)
   Genes: RHTO_02095
   Note: Included by getModelFromHomology

11. kynurenine aminotransferase, EC 2.6.1.7
   L-kynurenine + pyruvate ⇌ L-alanine + kynurenic acid  (cytoplasm)
   Genes: RHTO_07353
   Note: Included by getModelFromHomology

12. kynurenine 3-monooxygenase, EC 1.14.13.9
   H+ + L-kynurenine + NADPH + oxygen → 3-hydroxy-L-kynurenine + H2O + NADP(+)  (cytoplasm)
   Genes: RHTO_04218
   Note: Included by getModelFromHomology

13. 3-hydroxy-L-kynurenine hydrolase, EC 3.7.1.3
   3-hydroxy-L-kynurenine + H2O → 3-hydroxyanthranilate + L-alanine  (cytoplasm)
   Genes: RHTO_02095
   Note: Included by getModelFromHomology

14. 3-hydroxyanthranilate 3,4-dioxygenase, EC 1.13.11.6
   3-hydroxyanthranilate + oxygen → 2-amino-3-carboxymuconate-6-semialdehyde + H+  (cytoplasm)
   Genes: RHTO_04617
   Note: Included by getModelFromHomology

15. aldehyde dehydrogenase (acetaldehyde, NADP), EC 1.2.1.4
   acetaldehyde + H2O + NADP(+) → acetate + 2 H+ + NADPH  (cytoplasm)
   Genes: RHTO_04310 or RHTO_04425 or RHTO_05838
   Note: Included by getModelFromHomology

16. aldehyde dehydrogenase (indole-3-acetaldehyde, NADP), EC 1.2.1.4
   H2O + indol-3-ylacetaldehyde + NADP(+) → 2 H+ + indole-3-acetate + NADPH  (cytoplasm)
   Genes: RHTO_04310 or RHTO_04425 or RHTO_05838
   Note: Included by getModelFromHomology

17. L-tryptophan:oxygen 2,3-oxidoreductase (decyclizing), EC 1.13.11.52
   L-tryptophan + oxygen → N-formyl-L-kynurenine  (cytoplasm)
   Genes: RHTO_07381
   Note: Included by getModelFromHomology

18. phytoceramidase, EC 1.14.14.-
   cerotic acid + phytosphingosine → ceramide-2 (C26)  (endoplasmic reticulum)
   Genes: RHTO_00381
   Note: Included by getModelFromHomology

19. 2-aminoadipate transaminase, EC 2.6.1.39, 2.6.1.57, 2.6.1.7
   2-oxoadipic acid + L-glutamate ⇌ 2-oxoglutarate + L-2-aminoadipate  (cytoplasm)
   Genes: RHTO_07353
   Note: Included by getModelFromHomology

20. phenylalanine transaminase, EC 2.6.1.39, 2.6.1.57
   2-oxoglutarate + L-phenylalanine ⇌ keto-phenylpyruvate + L-glutamate  (cytoplasm)
   Genes: RHTO_00143 or RHTO_01136 or RHTO_07034
   Note: Identified by MENECO to produce biomass components

21. tyrosine transaminase, EC 2.6.1.39, 2.6.1.57
   3-(4-hydroxyphenyl)pyruvate + L-glutamate ⇌ 2-oxoglutarate + L-tyrosine  (cytoplasm)
   Genes: RHTO_00143 or RHTO_01136 or RHTO_07034
   Note: Identified by MENECO to produce biomass components

22. tryptophan transaminase, EC 2.6.1.39, 2.6.1.57
   2-oxoglutarate + L-tryptophan → indole-3-pyruvate + L-glutamate  (cytoplasm)
   Genes: RHTO_00143 or RHTO_01136 or RHTO_07034
   Note: Identified by MENECO to produce biomass components

23. glycine-cleavage complex (lipoamide), EC 1.2.4.2, 1.4.4.2, 1.8.1.4, 2.1.2.10, 2.3.1.61
   dihydrolipoamide + NAD → H+ + lipoamide + NADH  (mitochondrion)
   Genes: (RHTO_02312 and RHTO_07893 and RHTO_04225) or (RHTO_02312 and RHTO_07893 and RHTO_07860) or (RHTO_02808 and RHTO_01709 and RHTO_07893 and RHTO_06925) or RHTO_07860
   Note: Included by getModelFromHomology

24. oxoglutarate dehydrogenase (lipoamide), EC 1.2.4.2, 1.8.1.4, 2.3.1.61
   2-oxoglutarate + H+ + lipoamide → carbon dioxide + S(8)-succinyldihydrolipoamide  (mitochondrion)
   Genes: (RHTO_02312 and RHTO_07893 and RHTO_04225) or (RHTO_02312 and RHTO_07893 and RHTO_07860) or RHTO_07860
   Note: Included by getModelFromHomology

25. oxoglutarate dehydrogenase (dihydrolipoamide S-succinyltransferase), EC 1.2.4.2, 1.8.1.4, 2.3.1.61
   coenzyme A + S(8)-succinyldihydrolipoamide → dihydrolipoamide + succinyl-CoA  (mitochondrion)
   Genes: (RHTO_02312 and RHTO_07893 and RHTO_04225) or (RHTO_02312 and RHTO_07893 and RHTO_07860) or RHTO_07860
   Note: Included by getModelFromHomology

Genes: RHTO_07353, RHTO_02095, RHTO_04617, RHTO_00476, RHTO_02048, RHTO_02848, RHTO_07118, RHTO_04310, RHTO_04425, RHTO_05838, RHTO_02062, RHTO_01370, RHTO_02929, RHTO_02312, RHTO_07893, RHTO_04225, RHTO_07860, RHTO_02808, RHTO_01709, RHTO_06925, RHTO_04218, RHTO_07381, RHTO_00143, RHTO_01136, RHTO_07034, RHTO_00381